Protein neddylation in Theileria parva

Class: Protein modification. Proteins placed by automatic annotation (unreviewed entries).

Other members. Genes: TP01_0601 (Q4N869)
